# Lrrc27
Organism: Rattus norvegicus (translated from human by orthology)
Evidence: text mining, prediction, high-throughput screens or automatic expansion of pathway diagrams; not curated as such by hand
Identifier: B0BN00

Text-mined or predicted regulation:
1. Transcription factors without a cited paper, each regulates transcription of Lrrc27: A0A8I5ZMQ8, E2f4, Ets1, Fos, Foxp1, Prdm14, Tfap2c, Tp53 [PAZAR, DoRothEA confidence D]; E2f6, Znf740 [ReMap, DoRothEA confidence D]; Nrf1 [ENCODE-proximal]